Cytoskeleton organisation > microfilament network > actin polymerisation > SCAR/WAVE ARP2/3-activating complex > component BRK1
Miscanthus sinensis, MapMan bin assignment (PLAZA 5.0)

Identifier: 20.2.2.2.3
Parent bin: Cytoskeleton organisation > microfilament network > actin polymerisation > SCAR/WAVE ARP2/3-activating complex

Genes assigned to this bin (1):
- Misin07G556900
